Glycolysis in Hippolais icterina

Class: Carbohydrate degradation. Proteins placed by automatic annotation (unreviewed entries).

Sub-pathway: D-glyceraldehyde 3-phosphate and glycerone phosphate from D-glucose
Step 1 of 4: hexokinase (EC 2.7.1.1); glucokinase (EC 2.7.1.2). Genes: Hk2 (HIPICT_R03169, A0A7L2LIB7)
  D-glucose + ATP = D-glucose 6-phosphate + ADP + H(+) [RHEA:17825]
  a D-hexose + ATP = a D-hexose 6-phosphate + ADP + H(+) [RHEA:22740]
  D-fructose + ATP = D-fructose 6-phosphate + ADP + H(+) [RHEA:16125]
Step 1 of 4: hexokinase (EC 2.7.1.1); glucokinase (EC 2.7.1.2); mannokinase (EC 2.7.1.7). Genes: Hk3 (HIPICT_R01713, A0A7L2LA70), Gck (HIPICT_R13647, A0A7L2M8F6)
  D-glucose + ATP = D-glucose 6-phosphate + ADP + H(+) [RHEA:17825]
  a D-hexose + ATP = a D-hexose 6-phosphate + ADP + H(+) [RHEA:22740]
  D-fructose + ATP = D-fructose 6-phosphate + ADP + H(+) [RHEA:16125]
  D-mannose + ATP = D-mannose 6-phosphate + ADP + H(+) [RHEA:11028]
Step 2 of 4: glucose-6-phosphate isomerase (EC 5.3.1.9). Genes: Gpi (HIPICT_R12515, A0A7L2M8Q9)
  alpha-D-glucose 6-phosphate = beta-D-fructose 6-phosphate [RHEA:11816]
Step 3 of 4: 6-phosphofructokinase (EC 2.7.1.11). Genes: Pfkl_1 (HIPICT_R04740, A0A7L2LBY4), Pfkl_0 (HIPICT_R04737, A0A7L2LC10), Pfkm (HIPICT_R03909, A0A7L2LF44), Pfkp (HIPICT_R05321, A0A7L2LPD5)
  beta-D-fructose 6-phosphate + ATP = beta-D-fructose 1,6-bisphosphate + ADP + H(+) [RHEA:16109]
Step 4 of 4: fructose-bisphosphate aldolase (EC 4.1.2.13). Genes: Aldob (HIPICT_R02614, A0A7L2LYC0), Aldoc (HIPICT_R10509, A0A7L2M1D5)
  beta-D-fructose 1,6-bisphosphate = D-glyceraldehyde 3-phosphate + dihydroxyacetone phosphate [RHEA:14729]

Sub-pathway: D-glyceraldehyde 3-phosphate from glycerone phosphate
Step 1 of 1: triose-phosphate isomerase (EC 5.3.1.1); methylglyoxal synthase (EC 4.2.3.3). Genes: Tpi1 (HIPICT_R13135, A0A7L2LJ64)
  D-glyceraldehyde 3-phosphate = dihydroxyacetone phosphate [RHEA:18585]
  dihydroxyacetone phosphate = methylglyoxal + phosphate [RHEA:17937]

Sub-pathway: pyruvate from D-glyceraldehyde 3-phosphate
Step 1 of 5: glyceraldehyde-3-phosphate dehydrogenase (phosphorylating) (EC 1.2.1.12); glyceraldehyde-3-phosphate dehydrogenase (NAD(P)(+)) (phosphorylating) (EC 1.2.1.59). Genes: Gapdh (HIPICT_R13149, A0A7L2LJL7)
  D-glyceraldehyde 3-phosphate + phosphate + NAD(+) = (2R)-3-phospho-glyceroyl phosphate + NADH + H(+) [RHEA:10300]
  S-nitroso-L-cysteinyl-[GAPDH] + L-cysteinyl-[protein] = L-cysteinyl-[GAPDH] + S-nitroso-L-cysteinyl-[protein] [RHEA:66684]
Step 2 of 5: phosphoglycerate kinase (EC 2.7.2.3). Genes: Pgk (HIPICT_R11432, A0A7L2LHY9)
  (2R)-3-phosphoglycerate + ATP = (2R)-3-phospho-glyceroyl phosphate + ADP [RHEA:14801]
Step 4 of 5: phosphopyruvate hydratase (EC 4.2.1.11). Genes: Eno1 (HIPICT_R13803, A0A7L2LLU3)
  (2R)-2-phosphoglycerate = phosphoenolpyruvate + H2O [RHEA:10164]
Step 5 of 5: pyruvate kinase (EC 2.7.1.40). Genes: Pkm (HIPICT_R04613, A0A7L2M621)
  pyruvate + ATP = phosphoenolpyruvate + ADP + H(+) [RHEA:18157]

Not placed at a step:
Other members. Genes: Eno2 (HIPICT_R13136, A0A7L2LHV8)
